Pyridoxine 5'-phosphate biosynthesis in Corynebacterium genitalium ATCC 33030

Class: Cofactor biosynthesis. Proteins placed by automatic annotation (unreviewed entries).

Sub-pathway: pyridoxine 5'-phosphate from D-erythrose 4-phosphate
Step 3 of 5: phosphoserine transaminase (EC 2.6.1.52). Genes: serC (HMPREF0291_12162, D7WES9)
  4-(phosphooxy)-L-threonine + 2-oxoglutarate = (R)-3-hydroxy-2-oxo-4-phosphooxybutanoate + L-glutamate [RHEA:16573]
  O-phospho-L-serine + 2-oxoglutarate = 3-phosphooxypyruvate + L-glutamate [RHEA:14329]
